Wnt signaling pathway - Charadrius vociferus (killdeer)
KEGG pathway cvf04310
Organism: Charadrius vociferus (killdeer) (Eukaryotes > Animals > Birds > other Neoaves)
The steps and any description are KEGG's general ones. This genome's genes are matched to them by orthology.
Class: Environmental Information Processing > Signal transduction

Wnt proteins are secreted morphogens that are required for basic developmental processes, such as cell-fate specification, progenitor-cell proliferation and the control of asymmetric cell division, in many different species and organs. There are at least three different Wnt pathways: the canonical pathway, the planar cell polarity (PCP) pathway and the Wnt/Ca2+ pathway. In the canonical Wnt pathway, the major effect of Wnt ligand binding to its receptor is the stabilization of cytoplasmic beta-catenin through inhibition of the bea-catenin degradation complex. Beta-catenin is then free to enter the nucleus and activate Wnt-regulated genes through its interaction with TCF (T-cell factor) family transcription factors and concomitant recruitment of coactivators. Planar cell polarity (PCP) signaling leads to the activation of the small GTPases RHOA (RAS homologue gene-family member A) and RAC1, which activate the stress kinase JNK (Jun N-terminal kinase) and ROCK (RHO-associated coiled-coil-containing protein kinase 1) and leads to remodelling of the cytoskeleton and changes in cell adhesion and motility. WNT-Ca2+ signalling is mediated through G proteins and phospholipases and leads to transient increases in cytoplasmic free calcium that subsequently activate the kinase PKC (protein kinase C) and CAMKII (calcium calmodulin mediated kinase II) and the phosphatase calcineurin.

## Interactions and regulation (reference wiring, genes placed by orthology)
- Key: -> activation, -| inhibition, => induced expression, =| repressed expression, --- binding, -+- dissociation, ..> indirect effect, -/- lost interaction, ... state change.
- RSPO1 group (RSPO1, RSPO2, RSPO3, RSPO4) is linked to LGR4/LGR5/LGR6 (relation type not given)
- RSPO1 group -| RNF43; ZNRF3
- ZNRF3 -| FZD2 group (FZD2, FZD3, FZD4, FZD5, FZD8, FZD6, FZD7, FZD9, FZD10, 104287484 [FZD1_7])
- FZD2 group ..> DVL1/DVL3
- DVL1/DVL3 -| GSK3B
- DVL1/DVL3 --- CSNK2A1/CSNK2A2/104288092 [CSNK2A]
- GSK3B -| CTNNB1 (phosphorylation)
- CTNNB1 -> TCF7 group (TCF7, TCF7L1, TCF7L2, LEF1)
- TCF7 group => JUN; CCND1/CCND2/CCND3; PPARD; MMP7
- RNF43 -| FZD2 group
- CER1 -| WNT2B group (WNT2B, WNT2, WNT3, WNT3A, WNT4, WNT5B, WNT5A, WNT6, WNT7B, WNT7A, WNT8B, WNT8A, WNT9B, WNT9A, WNT10A, WNT11, WNT16, WNT1, 104293471 [WNT4], 104283558 [WNT11])
- WNT2B group -> FZD2 group; LRP5/LRP6
- LRP5/LRP6 --- FZD2 group
- NOTUM -| WNT2B group
- SERPINF1 -| LRP5/LRP6
- SFRP1 group (SFRP1, SFRP2, FRZB, SFRP4, SFRP5) -| WNT2B group; FZD2 group
- PRKACB --- PSEN1
- PRKACB -| GSK3B
- PRKACB phosphorylates CTNNB1
- PSEN1 -> CTNNB1
- CSNK1A1 --- AXIN1/AXIN2; CTNNB1
- AXIN1/AXIN2 --- CSNK1E; DVL1/DVL3; GSK3B; APC/104291753 [APC]; CTNNB1
- APC/104291753 [APC] --- CTNNB1; DVL1/DVL3
- MAP3K7 phosphorylates NLK
- NLK -| TCF7 group (phosphorylation)
- SIRT1 -| CTNNB1
- CHD8 -| CTNNB1
- RUVBL1 --- TCF7 group; CTNNB1
- SMAD4 -> TCF7 group
- CREBBP/EP300 --- TCF7 group
- WIF1 -| WNT2B group
- DKK2 -| LRP5/LRP6
- SOST -| LRP5/LRP6
- BAMBI -> LRP5/LRP6; FZD2 group (binding/association)
- BAMBI -> DVL1/DVL3
- APCDD1/APCDD1L -| WNT2B group; LRP5/LRP6
- NKD1 -> DVL1/DVL3
- NKD1 -| DVL1/DVL3
- DVL1/DVL3 ..> RAC2/RAC3
- DVL1/DVL3 --- VANGL2/VANGL1; PRICKLE1/PRICKLE2
- PRICKLE1/PRICKLE2 --- VANGL2/VANGL1
- RAC2/RAC3 -> MAPK10/MAPK8/MAPK9
- APC/104291753 [APC] --- SKP1
- SKP1 --- TBL1X/TBL1XR1
- TBL1X/TBL1XR1 --- APC/104291753 [APC]
- TBL1X/TBL1XR1 ubiquitinates CTNNB1
- SIAH1 --- CACYBP; CTNNB1
- CACYBP --- SKP1
- FBXW11/BTRC ubiquitinates CTNNB1
- FBXW11/BTRC --- SKP1
- SKP1 --- CUL1
- CTNNBIP1 -| CTNNB1
- CTBP2/CTBP1/104282784 [CTBP] -| TCF7 group
- TLE1 group (TLE1, TLE4, TLE5, TLE2) -| TCF7 group
- CTNND2 -| TCF7 group
- RHOA ..> MAPK10/MAPK8/MAPK9
- RHOA -+- DAAM2/DAAM1
- RHOA -> ROCK2
- DAAM2/DAAM1 --- DVL1/DVL3
- WNT11/104283558 [WNT11] -> FZD2 group
- FZD2 group --- GPC4; ROR1/ROR2; RYK
- INVS --- DVL1/DVL3
- WNT5B/WNT5A -> FZD2 group
- FZD2 group ..> PLCB2/PLCB4/PLCB1
- PLCB2/PLCB4/PLCB1 is linked to CAMK2D group (CAMK2D, CAMK2G, CAMK2A, CAMK2B), PPP3CB group (PPP3CB, PPP3CA, PPP3CC, PPP3R1) and PRKCA/PRKCB via Calcium cation
- PPP3CB group dephosphorylates NFATC1/NFATC2/NFATC3

## Genes
- WNT1 (104284816): proto-oncogene Wnt-1 [K03209]
- WNT2B (104289484): protein Wnt-2b [K00182]
- WNT2 (104288303): LOW QUALITY PROTEIN: protein Wnt-2 [K00182]
- WNT3 (104292976): proto-oncogene Wnt-3 [K00312]
- WNT3A (104282412): protein Wnt-3a [K00312]
- 104293471: protein Wnt-4-like [K00408]
- WNT4 (104290696): protein Wnt-4 [K00408]
- WNT5B (104281603): protein Wnt-5b [K00444]
- WNT5A (104282805): protein Wnt-5a [K00444]
- WNT6 (104285339): protein Wnt-6 [K00445]
- WNT7B (104281683): protein Wnt-7b isoform X1 [K00572]
- WNT7A (104290765): protein Wnt-7a [K00572]
- WNT8B (104289740): protein Wnt-8b [K00714]
- WNT8A (104291848): protein Wnt-8a [K00714]
- WNT9B (104292981): protein Wnt-9b [K01064]
- WNT9A (104282413): protein Wnt-9a [K01064]
- WNT10A (104285531): protein Wnt-10a [K01357]
- 104283558: protein Wnt-11b-like [K01384]
- WNT11 (104285551): protein Wnt-11 [K01384]
- WNT16 (104285267): protein Wnt-16 [K01558]
- CER1 (104292160): cerberus [K01645]
- NOTUM (104283132): protein notum homolog [K19882; EC 3.1.1.98]
- WIF1 (104288934): wnt inhibitory factor 1 [K01691]
- SOST (104294848): sclerostin [K16834]
- DKK2 (104286850): dickkopf-related protein 2 [K02165]
- SERPINF1 (104286560): pigment epithelium-derived factor [K19614]
- SFRP1 (104295644): secreted frizzled-related protein 1 [K02166]
- SFRP2 (104294185): secreted frizzled-related protein 2 [K02176]
- FRZB (104288748): secreted frizzled-related protein 3 [K25481]
- SFRP4 (104282008): secreted frizzled-related protein 4 [K02185]
- SFRP5 (104288822): secreted frizzled-related protein 5 [K02222]
- RSPO1 (104281814): R-spondin-1 [K19471]
- RSPO2 (104292503): R-spondin-2 [K23097]
- RSPO3 (104282077): R-spondin-3 [K23098]
- RSPO4 (104293869): R-spondin-4 [K23099]
- LGR4 (104293218): leucine-rich repeat-containing G-protein coupled receptor 4 [K04309]
- LGR5 (104288908): leucine-rich repeat-containing G-protein coupled receptor 5 [K04308]
- LGR6 (104283193): leucine-rich repeat-containing G-protein coupled receptor 6 [K08399]
- RNF43 (104289863): E3 ubiquitin-protein ligase RNF43 [K15694; EC 2.3.2.27]
- ZNRF3 (104290094): E3 ubiquitin-protein ligase ZNRF3 [K16273; EC 2.3.2.27]
- 104287484: frizzled-1 [K02432]
- FZD7 (104290997): frizzled-7 [K02432]
- FZD2 (104293459): frizzled-2 [K02235]
- FZD3 (104295671): frizzled-3 [K02329]
- FZD4 (104283047): frizzled-4 [K02354]
- FZD5 (104291046): frizzled-5 [K02375]
- FZD8 (104295366): frizzled-8 [K02375]
- FZD6 (104292424): LOW QUALITY PROTEIN: frizzled-6 [K02376]
- FZD9 (104289848): frizzled-9 [K02842]
- FZD10 (104289185): frizzled-10 [K02842]
- LRP5 (104290289): low-density lipoprotein receptor-related protein 5 [K03068]
- LRP6 (104281689): low-density lipoprotein receptor-related protein 6 isoform X1 [K03068]
- BAMBI (104295359): BMP and activin membrane-bound inhibitor homolog [K10162]
- APCDD1 (104290022): protein APCDD1 [K25812]
- APCDD1L (104294045): protein APCDD1-like [K25812]
- CSNK1E (104283630): casein kinase I isoform epsilon [K08960; EC 2.7.11.1]
- 104295328: protein Daple-like [K25811]
- DVL1 (104290488): segment polarity protein dishevelled homolog DVL-1 [K02353]
- DVL3 (104284940): segment polarity protein dishevelled homolog DVL-3 [K02353]
- 104288092: casein kinase II subunit alpha-like isoform X1 [K03097; EC 2.7.11.1]
- CSNK2A1 (104293866): casein kinase II subunit alpha [K03097; EC 2.7.11.1]
- CSNK2A2 (104294851): casein kinase II subunit alpha' [K03097; EC 2.7.11.1]
- NKD1 (104286472): protein naked cuticle homolog 1 [K03213]
- GSK3B (104281889): glycogen synthase kinase-3 beta [K03083; EC 2.7.11.26]
- CTNNB1 (104295257): catenin beta-1 [K02105]
- AXIN1 (104283711): axin-1 [K02157]
- AXIN2 (104295095): axin-2 [K04385]
- 104291753: LOW QUALITY PROTEIN: adenomatous polyposis coli protein-like [K02085]
- APC (104294228): LOW QUALITY PROTEIN: adenomatous polyposis coli protein [K02085]
- CSNK1A1 (104283834): casein kinase I isoform alpha isoform X1 [K08957; EC 2.7.11.1]
- TCF7 (104292051): transcription factor 7 [K02620]
- TCF7L1 (104285063): transcription factor 7-like 1 [K04490]
- TCF7L2 (104283459): transcription factor 7-like 2 [K04491]
- LEF1 (104286847): LOW QUALITY PROTEIN: lymphoid enhancer-binding factor 1 [K04492]
- CTNNBIP1 (104290468): beta-catenin-interacting protein 1 [K04493]
- CBY1 (104283626): protein chibby homolog 1 [K23402]
- CHD8 (104289418): chromodomain-helicase-DNA-binding protein 8 [K04494; EC 5.6.2.-]
- MCC (104294225): colorectal mutant cancer protein [K26734]
- SIRT1 (104294417): LOW QUALITY PROTEIN: NAD-dependent protein deacetylase sirtuin-1 [K11411; EC 2.3.1.286]
- CTBP2 (104293233): C-terminal-binding protein 2 isoform X1 [K04496; EC 1.1.1.428]
- CTBP1 (104284226): C-terminal-binding protein 1 isoform X1 [K04496; EC 1.1.1.428]
- 104282784: C-terminal-binding protein 2-like [K04496; EC 1.1.1.428]
- TLE1 (104291292): transducin-like enhancer protein 1 [K04497]
- TLE4 (104283251): transducin-like enhancer protein 4 [K04497]
- TLE5 (104294392): amino-terminal enhancer of split [K04497]
- TLE2 (104294393): LOW QUALITY PROTEIN: transducin-like enhancer protein 2 [K04497]
- CTNND2 (104285317): catenin delta-2 [K23491]
- CREBBP (104283724): LOW QUALITY PROTEIN: CREB-binding protein [K04498; EC 2.3.1.48]
- EP300 (104295489): LOW QUALITY PROTEIN: histone acetyltransferase p300 [K04498; EC 2.3.1.48]
- RUVBL1 (104290734): ruvB-like 1 [K04499; EC 5.6.2.4]
- SMAD4 (104285280): mothers against decapentaplegic homolog 4 [K04501]
- SMAD3 (104288041): mothers against decapentaplegic homolog 3 isoform X1 [K23605]
- MAP3K7 (104288670): mitogen-activated protein kinase kinase kinase 7 isoform X1 [K04427; EC 2.7.11.25]
- NLK (104283290): LOW QUALITY PROTEIN: serine/threonine-protein kinase NLK [K04468; EC 2.7.11.24]
- JUN (104286046): transcription factor AP-1 isoform X1 [K04448]
- CCND1 (104287532): G1/S-specific cyclin-D1 [K04503]
- CCND2 (104294573): G1/S-specific cyclin-D2 [K10151]
- CCND3 (104289311): G1/S-specific cyclin-D3 [K10152]
- CCN4 (104282888): WNT1-inducible-signaling pathway protein 1 [K22471]
- PPARD (104290185): peroxisome proliferator-activated receptor delta isoform X1 [K04504]
- MMP7 (104290324): matrilysin [K01397; EC 3.4.24.23]
- PSEN1 (104284037): presenilin-1 isoform X1 [K04505; EC 3.4.23.-]
- PRKACB (104286144): cAMP-dependent protein kinase catalytic subunit beta isoform X1 [K04345; EC 2.7.11.11]
- SIAH1 (104286476): E3 ubiquitin-protein ligase SIAH1 [K04506; EC 2.3.2.27]
- CACYBP (104293356): calcyclin-binding protein [K04507]
- SKP1 (104291610): S-phase kinase-associated protein 1 [K03094]
- TBL1X (104287276): F-box-like/WD repeat-containing protein TBL1X [K04508]
- TBL1XR1 (104295552): F-box-like/WD repeat-containing protein TBL1XR1 [K04508]
- FBXW11 (104282617): F-box/WD repeat-containing protein 11 [K03362]
- BTRC (104294620): F-box/WD repeat-containing protein 1A [K03362]
- CUL1 (104295307): cullin-1 [K03347]
- GPC4 (104283532): glypican-4 [K08110]
- ROR1 (104285543): LOW QUALITY PROTEIN: tyrosine-protein kinase transmembrane receptor ROR1 [K05122; EC 2.7.10.1]
- ROR2 (104292957): tyrosine-protein kinase transmembrane receptor ROR2 [K05123; EC 2.7.10.1]
- RYK (104288529): tyrosine-protein kinase RYK [K05128; EC 2.7.10.1]
- VANGL2 (104290432): LOW QUALITY PROTEIN: vang-like protein 2 [K04510]
- VANGL1 (104281852): vang-like protein 1 [K04510]
- PRICKLE1 (104282733): prickle-like protein 1 [K04511]
- PRICKLE2 (104285174): prickle-like protein 2 [K04511]
- INVS (104287210): inversin [K19626]
- DAAM2 (104282378): disheveled-associated activator of morphogenesis 2 [K04512]
- DAAM1 (104286940): LOW QUALITY PROTEIN: disheveled-associated activator of morphogenesis 1 [K04512]
- RHOA (104282962): transforming protein RhoA [K04513]
- ROCK2 (104290646): rho-associated protein kinase 2 [K17388; EC 2.7.11.39]
- RAC2 (104283645): ras-related C3 botulinum toxin substrate 2 [K07860]
- RAC3 (104283115): ras-related C3 botulinum toxin substrate 3 [K07861]
- MAPK10 (104285473): mitogen-activated protein kinase 10 isoform X1 [K04440; EC 2.7.11.24]
- MAPK8 (104289724): mitogen-activated protein kinase 8 isoform X1 [K04440; EC 2.7.11.24]
- MAPK9 (104293102): mitogen-activated protein kinase 9 isoform X1 [K04440; EC 2.7.11.24]
- PLCB2 (104292993): 1-phosphatidylinositol 4,5-bisphosphate phosphodiesterase beta-2 [K05858; EC 3.1.4.11]
- PLCB4 (104287337): 1-phosphatidylinositol 4,5-bisphosphate phosphodiesterase beta-4 isoform X1 [K05858; EC 3.1.4.11]
- PLCB1 (104287385): 1-phosphatidylinositol 4,5-bisphosphate phosphodiesterase beta-1 [K05858; EC 3.1.4.11]
- CAMK2D (104285478): calcium/calmodulin-dependent protein kinase type II subunit delta [K04515; EC 2.7.11.17]
- CAMK2G (104289827): calcium/calmodulin-dependent protein kinase type II subunit gamma [K04515; EC 2.7.11.17]
- CAMK2A (104293120): LOW QUALITY PROTEIN: calcium/calmodulin-dependent protein kinase type II subunit alpha [K04515; EC 2.7.11.17]
- CAMK2B (104285071): calcium/calmodulin-dependent protein kinase type II subunit beta [K04515; EC 2.7.11.17]
- PPP3CB (104289756): serine/threonine-protein phosphatase 2B catalytic subunit beta isoform isoform X1 [K04348; EC 3.1.3.16]
- PPP3CA (104286888): serine/threonine-protein phosphatase 2B catalytic subunit alpha isoform [K04348; EC 3.1.3.16]
- PPP3CC (104294699): serine/threonine-protein phosphatase 2B catalytic subunit gamma isoform [K04348; EC 3.1.3.16]
- PPP3R1 (104285463): calcineurin subunit B type 1 [K06268]
- PRKCA (104295097): protein kinase C alpha type [K02677; EC 2.7.11.13]
- PRKCB (104295377): LOW QUALITY PROTEIN: protein kinase C beta type [K19662; EC 2.7.11.13]
- NFATC1 (104293302): nuclear factor of activated T-cells, cytoplasmic 1 [K04446]
- NFATC2 (104293938): nuclear factor of activated T-cells, cytoplasmic 2 [K17332]
- NFATC3 (104287787): nuclear factor of activated T-cells, cytoplasmic 3 [K17333]

## Compounds on the reference map, across all species
Calcium cation

## Related pathways
- MAPK signaling pathway; Cell cycle; p53 signaling pathway; Ubiquitin mediated proteolysis; TGF-beta signaling pathway; Focal adhesion; Adherens junction
